Fatty acid biosynthesis in Paraplanobispora takensis

Class: Lipid metabolism. Proteins placed by automatic annotation (unreviewed entries).

Member: beta-ketoacyl-[acyl-carrier-protein] synthase III (EC 2.3.1.180). Genes: fabH4 (Pta02_25360, A0A8J3SXF2)
  malonyl-[ACP] + acetyl-CoA + H(+) = 3-oxobutanoyl-[ACP] + CO2 + CoA [RHEA:12080]
Member: beta-ketoacyl-[acyl-carrier-protein] synthase I (EC 2.3.1.41); beta-ketoacyl-[acyl-carrier-protein] synthase II (EC 2.3.1.179). Genes: Pta02_25340 (A0A8J3SXC4), fabF (Pta02_47810, A0A8J3SZ00)
  a fatty acyl-[ACP] + malonyl-[ACP] + H(+) = a 3-oxoacyl-[ACP] + holo-[ACP] + CO2 [RHEA:22836]
  (9Z)-hexadecenoyl-[ACP] + malonyl-[ACP] + H(+) = 3-oxo-(11Z)-octadecenoyl-[ACP] + holo-[ACP] + CO2 [RHEA:55040]
Other members. Genes: acpM (Pta02_25350, A0A8J3SU22), acpP (Pta02_47800, A0A8J3T0H9)
